A KEGG organism pathway
Organism: Nitrosospira lacus (Prokaryotes > Bacteria > Betaproteobacteria > Nitrosospira)
Genes are placed on KEGG's reference pathway by orthology. The organism may not use every step.

[Reaction sequence 1 (genes listed for only part of it)]
Step 1: D-Glucose 1-phosphate => ADP-glucose. ATP + D-Glucose 1-phosphate <=> Diphosphate + ADP-glucose (R00948, EC 2.7.7.27). Catalysed by glucose-1-phosphate adenylyltransferase: glgC (EBAPG3_005820), EBAPG3_008380.
Step 2: ADP-glucose => Amylose. ADP-glucose + Amylose <=> ADP + Amylose (R02421, EC 2.4.1.21). Catalysed by starch synthase: EBAPG3_005810.
Step 3: Amylose <=> Starch (R02110, EC 2.4.1.18). Catalysed by 1,4-alpha-glucan branching enzyme: EBAPG3_005815.
Step 4: Starch => Maltodextrin. Starch + n H2O <=> (n+1) Maltodextrin (R11261, EC 3.2.1.68). Catalysed by isoamylase: glgX (EBAPG3_008385).
Step 5: Maltodextrin <=> 1-alpha-D-[(1->4)-alpha-D-Glucosyl](n-1)-alpha-D-glucopyranoside. Reaction R01824. No gene is listed for this step.
Step 6: 1-alpha-D-[(1->4)-alpha-D-Glucosyl](n-1)-alpha-D-glucopyranoside => alpha,alpha-Trehalose. 1-alpha-D-[(1->4)-alpha-D-Glucosyl](n-1)-alpha-D-glucopyranoside + H2O <=> alpha,alpha-Trehalose + Maltodextrin (R11256, EC 3.2.1.141). Catalysed by maltooligosyltrehalose trehalohydrolase: treZ (EBAPG3_008415), EBAPG3_013505.

[Reaction sequence 2]
Step 1: Starch => D-Glucose 1-phosphate. Starch + Orthophosphate <=> Amylose + D-Glucose 1-phosphate (R02111, EC 2.4.1.1). Catalysed by glycogen phosphorylase: EBAPG3_006370, EBAPG3_008150, EBAPG3_005805; 4-alpha-glucanotransferase: EBAPG3_008410; 4-alpha-glucanotransferase: EBAPG3_005830.
Step 2: D-Glucose 1-phosphate <=> D-Glucose 6-phosphate (R08639, EC 5.4.2.2). Catalysed by phosphoglucomutase: EBAPG3_004345; phosphomannomutase / phosphoglucomutase: EBAPG3_012670.

[Further reactions]
D-Glucose 1-phosphate => UDP-glucose. UTP + D-Glucose 1-phosphate <=> Diphosphate + UDP-glucose (R00289, EC 2.7.7.9). Catalysed by UTP--glucose-1-phosphate uridylyltransferase: galU (EBAPG3_005370).
D-Glucose => D-Glucose 6-phosphate. ATP + D-Glucose <=> ADP + D-Glucose 6-phosphate (R00299, EC 2.7.1.2). Catalysed by glucokinase: glk (EBAPG3_012080).
D-Glucose 6-phosphate <=> D-Fructose 6-phosphate (R00771, EC 5.3.1.9). Catalysed by glucose-6-phosphate isomerase: EBAPG3_004355.
Starch <=> Dextrin + Maltose (R02112, EC 3.2.1.1). Catalysed by maltose alpha-D-glucosyltransferase / alpha-amylase: treS (EBAPG3_008420).
Maltose => D-Glucose. Maltose + H2O <=> 2 D-Glucose (R00028, EC 3.2.1.20). Catalysed by alpha-glucosidase: EBAPG3_007845.
Maltose <=> alpha,alpha-Trehalose (R01557, EC 5.4.99.16). Catalysed by maltose alpha-D-glucosyltransferase / alpha-amylase: treS.
Maltose => D-Glucose + Amylose. Amylose + n D-Glucose <=> n Maltose (R05196, EC 2.4.1.25). Catalysed by 4-alpha-glucanotransferase: EBAPG3_008410; 4-alpha-glucanotransferase: EBAPG3_005830.
Maltodextrin => Maltose. Maltodextrin + H2O <=> Maltose (R11262, EC 3.2.1.1). Catalysed by maltose alpha-D-glucosyltransferase / alpha-amylase: treS.
UDP-glucose => Sucrose 6'-phosphate. UDP-glucose + D-Fructose 6-phosphate <=> UDP + Sucrose 6'-phosphate (R00766, EC 2.4.1.14). Catalysed by sucrose-phosphate synthase: EBAPG3_014535.
Sucrose => D-Glucose + D-Fructose. Sucrose + H2O <=> D-Fructose + D-Glucose (R00801, EC 3.2.1.20). Catalysed by alpha-glucosidase: EBAPG3_007845.
D-Fructose => D-Fructose 6-phosphate. ATP + D-Fructose <=> ADP + D-Fructose 6-phosphate (R00760, EC 2.7.1.4). Catalysed by fructokinase: EBAPG3_014540.
D-Fructose + UDP-glucose => Sucrose. UDP-glucose + D-Fructose <=> UDP + Sucrose (R00806, EC 2.4.1.13). Catalysed by sucrose synthase: EBAPG3_014530.

The pathway described above: Starch and sucrose metabolism - Nitrosospira lacus
KEGG pathway nlc00500
Class: Metabolism > Carbohydrate metabolism

[Modules complete in this genome]
Trehalose biosynthesis, D-glucose-1P => trehalose (M00565)
Glycogen biosynthesis, glucose-1P => glycogen/starch (M00854)
